Tetrahydrofolate interconversion in Algoriphagus formosus

Class: One-carbon metabolism. Proteins placed by automatic annotation (unreviewed entries).

Member: glycine hydroxymethyltransferase (EC 2.1.2.1). Genes: glyA (E1898_10900, A0A4R5UYE1)
  (6R)-5,10-methylene-5,6,7,8-tetrahydrofolate + glycine + H2O = (6S)-5,6,7,8-tetrahydrofolate + L-serine [RHEA:15481]
Member: methylenetetrahydrofolate reductase (NADH) (EC 1.5.1.54); methylenetetrahydrofolate reductase [NAD(P)H] (EC 1.5.1.20). Genes: metF (E1898_15465, A0A4R5UUF5)
  (6S)-5-methyl-5,6,7,8-tetrahydrofolate + NAD(+) = (6R)-5,10-methylene-5,6,7,8-tetrahydrofolate + NADH + H(+) [RHEA:19821]
Member: formate--tetrahydrofolate ligase (EC 6.3.4.3). Genes: fhs (E1898_01750, A0A4V3ASD8)
  (6S)-5,6,7,8-tetrahydrofolate + formate + ATP = (6R)-10-formyltetrahydrofolate + ADP + phosphate [RHEA:20221]
Member: methylenetetrahydrofolate dehydrogenase (NADP(+)) (EC 1.5.1.5); methenyltetrahydrofolate cyclohydrolase (EC 3.5.4.9). Genes: folD (E1898_05070, A0A4R5V5J3)
  (6R)-5,10-methylene-5,6,7,8-tetrahydrofolate + NADP(+) = (6R)-5,10-methenyltetrahydrofolate + NADPH [RHEA:22812]
  (6R)-5,10-methenyltetrahydrofolate + H2O = (6R)-10-formyltetrahydrofolate + H(+) [RHEA:23700]
